S-adenosyl-L-methionine biosynthesis in Microbacter margulisiae

Class: Amino-acid biosynthesis. Proteins placed by automatic annotation (unreviewed entries).

Sub-pathway: S-adenosyl-L-methionine from L-methionine
Step 1 of 1: methionine adenosyltransferase (EC 2.5.1.6). Genes: metK (FHX64_000647, A0A7W5H1B8)
  L-methionine + ATP + H2O = S-adenosyl-L-methionine + phosphate + diphosphate [RHEA:21080]
